Tetrahydrofolate biosynthesis in Cellulomonas terrae

Class: Cofactor biosynthesis. Proteins placed by automatic annotation (unreviewed entries).

Sub-pathway: 2-amino-4-hydroxy-6-hydroxymethyl-7,8-dihydropteridine diphosphate from 7,8-dihydroneopterin triphosphate
Step 4 of 4: 2-amino-4-hydroxy-6-hydroxymethyldihydropteridine diphosphokinase (EC 2.7.6.3); dihydroneopterin aldolase (EC 4.1.2.25). Genes: CTE05_33860 (A0A511JPI6)
  6-hydroxymethyl-7,8-dihydropterin + ATP = (7,8-dihydropterin-6-yl)methyl diphosphate + AMP + H(+) [RHEA:11412]
  7,8-dihydroneopterin = 6-hydroxymethyl-7,8-dihydropterin + glycolaldehyde [RHEA:10540]

Sub-pathway: 7,8-dihydrofolate from 2-amino-4-hydroxy-6-hydroxymethyl-7,8-dihydropteridine diphosphate and 4-aminobenzoate
Step 1 of 2: dihydropteroate synthase (EC 2.5.1.15). Genes: CTE05_33850 (A0A511JPA9)
  (7,8-dihydropterin-6-yl)methyl diphosphate + 4-aminobenzoate = 7,8-dihydropteroate + diphosphate [RHEA:19949]

Sub-pathway: 5,6,7,8-tetrahydrofolate from 7,8-dihydrofolate
Step 1 of 1: dihydrofolate reductase (EC 1.5.1.3). Genes: CTE05_27290 (A0A511JME3)
  (6S)-5,6,7,8-tetrahydrofolate + NADP(+) = 7,8-dihydrofolate + NADPH + H(+) [RHEA:15009]
